Organism: Aliarcobacter vitoriensis. Proteins placed by automatic annotation (unreviewed entries).

Sub-pathway: lipid IV(A) from (3R)-3-hydroxytetradecanoyl-[acyl-carrier-protein] and UDP-N-acetyl-alpha-D-glucosamine
Step 1 of 6: acyl-[acyl-carrier-protein]--UDP-N-acetylglucosamine O-acyltransferase (EC 2.3.1.129). Genes: lpxA (CRU91_00055, A0A366MUZ5)
  a (3R)-hydroxyacyl-[ACP] + UDP-N-acetyl-alpha-D-glucosamine = a UDP-3-O-[(3R)-3-hydroxyacyl]-N-acetyl-alpha-D-glucosamine + holo-[ACP] [RHEA:67812]
Step 2 of 6: UDP-3-O-acyl-N-acetylglucosamine deacetylase (EC 3.5.1.108). Genes: lpxC (CRU91_06835, A0A366MTG1)
  a UDP-3-O-[(3R)-3-hydroxyacyl]-N-acetyl-alpha-D-glucosamine + H2O = a UDP-3-O-[(3R)-3-hydroxyacyl]-alpha-D-glucosamine + acetate [RHEA:67816]
Step 6 of 6: tetraacyldisaccharide 4'-kinase (EC 2.7.1.130). Genes: lpxK (CRU91_01475, A0A366MUN0)
  a lipid A disaccharide + ATP = a lipid IVA + ADP + H(+) [RHEA:67840]

Pathway: lipid IV(A) biosynthesis (glycolipid biosynthesis) in Aliarcobacter vitoriensis.
